Ergothioneine biosynthesis in Micromonospora humi

Class: Amino-acid biosynthesis. Proteins placed by automatic annotation (unreviewed entries).

Member: glutamate--cysteine ligase (EC 6.3.2.2). Genes: egtA (GA0070213_101443, A0A1C5GRV6)
  L-cysteine + L-glutamate + ATP = gamma-L-glutamyl-L-cysteine + ADP + phosphate + H(+) [RHEA:13285]
Member: L-histidine N(alpha)-methyltransferase (EC 2.1.1.44). Genes: egtD (GA0070213_101446, A0A1C5GRE2)
  L-histidine + 3 S-adenosyl-L-methionine = hercynine + 3 S-adenosyl-L-homocysteine + 3 H(+) [RHEA:38471]
Member: gamma-glutamyl hercynylcysteine S-oxide synthase (EC 1.14.99.50). Genes: egtB (GA0070213_101444, A0A1C5GR83)
  gamma-L-glutamyl-L-cysteine + hercynine + O2 = gamma-L-glutamyl-hercynylcysteine S-oxide + H2O [RHEA:42672]
Member: gamma-glutamyl hercynylcysteine S-oxide hydrolase (EC 3.5.1.118). Genes: egtC (GA0070213_101445, A0A1C5GR72)
  gamma-L-glutamyl-hercynylcysteine S-oxide + H2O = S-(hercyn-2-yl)-L-cysteine S-oxide + L-glutamate [RHEA:42684]
